L-leucine biosynthesis in Cryptococcus floricola

Class: Amino-acid biosynthesis. Proteins placed by automatic annotation (unreviewed entries).

Sub-pathway: L-leucine from 3-methyl-2-oxobutanoate
Step 2 of 4: 3-isopropylmalate dehydratase (EC 4.2.1.33). Genes: B9479_003610 (A0A5D3AYX3)
  (2R,3S)-3-isopropylmalate = (2S)-2-isopropylmalate [RHEA:32287]
Step 3 of 4: 3-isopropylmalate dehydrogenase (EC 1.1.1.85). Genes: B9479_001781 (A0A5D3B3P2)
  (2R,3S)-3-isopropylmalate + NAD(+) = 4-methyl-2-oxopentanoate + CO2 + NADH [RHEA:32271]
